# Multi-process regulation > phosphatidylinositol and inositol phosphate system > biosynthesis > myo-inositol-1-phosphate synthase (MIPS)

Organism: Amborella trichopoda
Source: MapMan bin assignment (PLAZA 5.0)

Genes assigned to this bin (1):
- ATR0564G108

Identifier: 27.5.1.3
Parent bin: Multi-process regulation > phosphatidylinositol and inositol phosphate system > biosynthesis
